Histidine metabolism in Leptospira alexanderi serovar Manhao 3 str L 60
Subsystem of EMBL GEMs Leptospira alexanderi serovar Manhao 3 str L 60, a genome-scale metabolic model of Leptospira alexanderi serovar Manhao 3 str L 60. It holds 8 reactions and 8 genes.
The model file names no subsystems; reactions are grouped by the subsystem or pathway that their identifiers have in BiGG, VMH, KEGG or MetaCyc, so a group may be only a fragment of its pathway.

1. Histidinol-phosphatase, EC 3.1.3.15
   H2O + L-Histidinol phosphate → L-Histidinol + Phosphate  (cytosol)
   Genes: WP_020983698.1

2. Histidinol dehydrogenase, EC 1.1.1.23
   H2O + L-Histidinol + 2 Nicotinamide adenine dinucleotide → 3 H+ + L-Histidine + 2 Nicotinamide adenine dinucleotide - reduced  (cytosol)
   Genes: WP_020984826.1

3. Imidazoleglycerol-phosphate dehydratase, EC 4.2.1.19
   D-erythro-1-(Imidazol-4-yl)glycerol 3-phosphate → H2O + 3-(Imidazol-4-yl)-2-oxopropyl phosphate  (cytosol)
   Genes: WP_020983042.1

4. Phosphoribosylpyrophosphate synthetase, EC 2.7.6.1
   ATP + Alpha-D-Ribose 5-phosphate ⇌ AMP + H+ + 5-Phospho-alpha-D-ribose 1-diphosphate  (cytosol)
   Genes: WP_002748428.1

5. ATP phosphoribosyltransferase, EC 2.4.2.17
   ATP + 5-Phospho-alpha-D-ribose 1-diphosphate → Diphosphate + 1-(5-Phosphoribosyl)-ATP  (cytosol)
   Genes: WP_010578496.1

6. Phosphoribosyl-ATP pyrophosphatase, EC 3.6.1.31
   H2O + 1-(5-Phosphoribosyl)-ATP → H+ + Diphosphate + 1-(5-Phosphoribosyl)-AMP  (cytosol)
   Genes: WP_002630316.1 or WP_010576699.1

7. Phosphoribosyl-AMP cyclohydrolase, EC 3.5.4.19
   H2O + 1-(5-Phosphoribosyl)-AMP → 1-(5-Phosphoribosyl)-5-[(5-phosphoribosylamino)methylideneamino]imidazole-4-carboxamide  (cytosol)
   Genes: WP_010576699.1

8. 1-(5-phosphoribosyl)-5-[(5-phosphoribosylamino)methylideneamino)imidazole-4-carboxamide isomerase, EC 5.3.1.16
   1-(5-Phosphoribosyl)-5-[(5-phosphoribosylamino)methylideneamino]imidazole-4-carboxamide ⇌ 5-[(5-phospho-1-deoxyribulos-1-ylamino)methylideneamino]-1-(5-phosphoribosyl)imidazole-4-carboxamide  (cytosol)
   Genes: WP_010577341.1

Genes: WP_010578496.1, WP_020984826.1, WP_020983698.1, WP_020983042.1, WP_010576699.1, WP_002630316.1, WP_010577341.1, WP_002748428.1